Propanoate metabolism in Streptomyces pluripotens MUSC 135
Subsystem of EMBL GEMs Streptomyces pluripotens MUSC 135, a genome-scale metabolic model of Streptomyces pluripotens MUSC 135. It holds 3 reactions and 9 genes.
The model file names no subsystems; reactions are grouped by the subsystem or pathway that their identifiers have in BiGG, VMH, KEGG or MetaCyc, so a group may be only a fragment of its pathway.

- ATP + Coenzyme A + Propionate (n-C3:0) -> AMP + Propanoyl-CoA + Diphosphate in the cytosol. Acetyl-CoA synthase (propionate) (EC 6.2.1.17), encoded by WP_039648358.1 or WP_039651236.1 or WP_052269874.1 or WP_086083625.1.
- ATP + Bicarbonate + Propanoyl-CoA -> ADP + H+ + (S)-Methylmalonyl-CoA + Phosphate in the cytosol. Propionyl-CoA carboxylase (EC 6.4.1.3), encoded by (WP_039649245.1 and WP_043433088.1) or (WP_039652976.1 and WP_043406414.1) or (WP_043406414.1 and WP_043433088.1).
- Coenzyme A + Nicotinamide adenine dinucleotide + (S)-Methylmalonate semialdehyde -> CO2 + Nicotinamide adenine dinucleotide - reduced + Propanoyl-CoA in the cytosol. (S)-Methylmalonate semialdehyde:NAD+ oxidoreductase (CoA-propanoylating) (EC 1.2.1.27), encoded by WP_039649725.1.